Organism: Intestinirhabdus alba. Proteins placed by automatic annotation (unreviewed entries).

Member: ribonucleoside-diphosphate reductase (EC 1.17.4.1). Genes: nrdA (GJV78_09350, A0A6L6INV6)
  a 2'-deoxyribonucleoside 5'-diphosphate + [thioredoxin]-disulfide + H2O = a ribonucleoside 5'-diphosphate + [thioredoxin]-dithiol [RHEA:23252]
Other members. Genes: nrdB (GJV78_09345, A0A6L6IHV9)

Pathway: DNA replication (genetic information processing) in Intestinirhabdus alba.
